One subsystem of EMBL GEMs Lactobacillus nodensis DSM 19682 JCM 14932 NBRC 107160, a genome-scale metabolic model of Lactobacillus nodensis DSM 19682 JCM 14932 NBRC 107160: 3 reactions and 1 gene.
The model file names no subsystems; reactions are grouped by the subsystem or pathway that their identifiers have in BiGG, VMH, KEGG or MetaCyc, so a group may be only a fragment of its pathway.

1. Pyridoxal-5-phosphate synthase
   Glyceraldehyde 3-phosphate + L-Glutamine + Alpha-D-Ribose 5-phosphate → L-Glutamate + H+ + 3 H2O + Phosphate + Pyridoxal 5'-phosphate  (cytosol)

2. Ornithine transacetylase, EC 2.3.1.35
   N2-Acetyl-L-ornithine + L-Glutamate ⇌ N-Acetyl-L-glutamate + Ornithine  (cytosol)
   Genes: WP_051528109.1

3. Phosphoserine:homoserine phosphotransferase
   L-Homoserine + O-Phospho-L-serine → O-Phospho-L-homoserine + L-Serine  (cytosol)

Subsystem: Amino Acid Metabolism